UDP-alpha-D-xylose biosynthesis in Chitinasiproducens palmae

Class: Nucleotide-sugar biosynthesis. Proteins placed by automatic annotation (unreviewed entries).

Other members. Genes: SAMN05216551_10779 (A0A1H2PQL8)
